A KEGG organism pathway
Organism: Pelodictyon phaeoclathratiforme (Prokaryotes > Bacteria > Chlorobiota > Pelodictyon)
Projected from a reference pathway through KEGG orthologs, so not all of it need apply to this organism.

Reactions:
  Nitrogen => Ammonia. 16 ATP + Nitrogen + 8 Reduced ferredoxin + 8 H+ + 16 H2O <=> 16 Orthophosphate + 16 ADP + 8 Oxidized ferredoxin + 2 Ammonia + Hydrogen (R05185, EC 1.18.6.1). Catalysed by nitrogenase molybdenum-iron protein alpha chain: Ppha_1952; nitrogenase iron protein NifH: Ppha_1949; nitrogenase molybdenum-iron protein beta chain: Ppha_1953.
  Ammonia => L-Glutamine. ATP + L-Glutamate + Ammonia <=> ADP + Orthophosphate + L-Glutamine (R00253, EC 6.3.1.2). Catalysed by glutamine synthetase: Ppha_1767.
  L-Glutamate <=> Ammonia. L-Glutamate + NADP+ + H2O <=> 2-Oxoglutarate + Ammonia + NADPH + H+ (R00248, EC 1.4.1.13). Catalysed by glutamate synthase (NADPH) large chain: Ppha_0781; glutamate synthase (NADPH) small chain: Ppha_0493, Ppha_0782.
  L-Glutamine => L-Glutamate. 2 L-Glutamate + NADP+ <=> L-Glutamine + 2-Oxoglutarate + NADPH + H+ (R00114, EC 1.4.1.13). Catalysed by glutamate synthase (NADPH) large chain: Ppha_0781; glutamate synthase (NADPH) small chain: Ppha_0493, Ppha_0782.
  Hydroxylamine => Ammonia. Ammonia + NAD+ + H2O <=> Hydroxylamine + NADH + H+ (R00143, EC 1.7.99.1). Catalysed by hydroxylamine reductase: Ppha_0149.
  2-Nitropropane => Nitrite. Ethylnitronate + Oxygen + Reduced FMN <=> Acetaldehyde + Nitrite + FMN + H2O (R00025, EC 1.13.12.16). Catalysed by nitronate monooxygenase: Ppha_0779.

This pathway is Nitrogen metabolism - Pelodictyon phaeoclathratiforme.
KEGG pathway pph00910
Class: Metabolism > Energy metabolism

Modules complete in this genome:
  Nitrogen fixation, nitrogen => ammonia (M00175)
